A KEGG organism pathway
Organism: Pectobacterium parmentieri RNS 08-42-1A (Prokaryotes > Bacteria > Enterobacteria > Pectobacterium)
The steps and any description are KEGG's general ones. This genome's genes are matched to them by orthology.

[Reaction sequence 1]
1. L-Aspartate => Iminoaspartate. L-Aspartate + Oxygen <=> Iminoaspartate + Hydrogen peroxide (R00481, EC 1.4.3.16). Catalysed by L-aspartate oxidase: A8F97_12875.
2. Iminoaspartate => Quinolinate. Quinolinate + 2 H2O + Orthophosphate <=> Iminoaspartate + Glycerone phosphate (R04292, EC 2.5.1.72). Catalysed by quinolinate synthase: A8F97_03285.
3. Quinolinate => Nicotinate D-ribonucleotide. Nicotinate D-ribonucleotide + Diphosphate + CO2 <=> Quinolinate + 5-Phospho-alpha-D-ribose 1-diphosphate (R03348, EC 2.4.2.19). Catalysed by nicotinate-nucleotide pyrophosphorylase (carboxylating): A8F97_22695.
4. Nicotinate D-ribonucleotide <=> Deamino-NAD+. ATP + Nicotinate D-ribonucleotide <=> Diphosphate + Deamino-NAD+ (R03005, EC 2.7.7.1, 2.7.7.18). Catalysed by nicotinate-nucleotide adenylyltransferase: A8F97_02915; HTH-type transcriptional regulator, transcriptional repressor of NAD biosynthesis genes: A8F97_15650.
5. Deamino-NAD+ => NAD+. ATP + Deamino-NAD+ + Ammonia <=> AMP + Diphosphate + NAD+ (R00189, EC 6.3.1.5). Catalysed by NAD+ synthase: A8F97_07655.

[Further reactions]
  Succinate semialdehyde => Succinate. Succinate semialdehyde + NAD+ + H2O <=> Succinate + NADH + H+ (R00713, EC 1.2.1.16). Catalysed by succinate-semialdehyde dehydrogenase / glutarate-semialdehyde dehydrogenase: gabD (A8F97_05925).
  Succinate semialdehyde => Succinate. Succinate semialdehyde + NADP+ + H2O <=> Succinate + NADPH + H+ (R00714, EC 1.2.1.16, 1.2.1.79). Catalysed by succinate-semialdehyde dehydrogenase / glutarate-semialdehyde dehydrogenase: gabD.
  Nicotinate D-ribonucleotide <=> Nicotinate. Nicotinate D-ribonucleotide + Diphosphate + ADP + Orthophosphate <=> Nicotinate + 5-Phospho-alpha-D-ribose 1-diphosphate + ATP + H2O + H+ (R01724, EC 6.3.4.21). Catalysed by nicotinate phosphoribosyltransferase: A8F97_08565.
  Nicotinate D-ribonucleotide => Nicotinate D-ribonucleoside. Nicotinate D-ribonucleotide + H2O <=> Nicotinate D-ribonucleoside + Orthophosphate (R03346, EC 3.1.3.5). Catalysed by 5'-nucleotidase / UDP-sugar diphosphatase: ushA (A8F97_02510).
  Nicotinate D-ribonucleoside <=> Nicotinate. Nicotinate D-ribonucleoside + Orthophosphate <=> Nicotinate + alpha-D-Ribose 1-phosphate + H+ (R02295, EC 2.4.2.1). Catalysed by purine-nucleoside phosphorylase: A8F97_14830.
  Deamino-NAD+ => Nicotinate D-ribonucleotide. Deamino-NAD+ + H2O <=> AMP + Nicotinate D-ribonucleotide (R03004, EC 3.6.1.22, 3.6.1.9). Catalysed by NAD+ diphosphatase: nudC (A8F97_17265); nucleoside triphosphate diphosphatase: A8F97_00890.
  Nicotinamide => Nicotinate. Nicotinamide + H2O <=> Nicotinate + Ammonia (R01268, EC 3.5.1.19). Catalysed by nicotinamidase/pyrazinamidase: A8F97_07310.
  NAD+ => Nicotinamide D-ribonucleotide. NAD+ + H2O <=> AMP + Nicotinamide D-ribonucleotide (R00103, EC 3.6.1.22, 3.6.1.9). Catalysed by NAD+ diphosphatase: nudC; nucleoside triphosphate diphosphatase: A8F97_00890.
  Nicotinamide D-ribonucleotide <=> NAD+. ATP + Nicotinamide D-ribonucleotide <=> Diphosphate + NAD+ (R00137, EC 2.7.7.1, 2.7.7.18). Catalysed by nicotinate-nucleotide adenylyltransferase: A8F97_02915; HTH-type transcriptional regulator, transcriptional repressor of NAD biosynthesis genes: A8F97_15650.
  NAD+ => NADP+. ATP + NAD+ <=> ADP + NADP+ (R00104, EC 2.7.1.23). Catalysed by NAD+ kinase: A8F97_14110.
  NAD+ <=> NADP+. NADPH + NAD+ <=> NADP+ + NADH (R00112, EC 1.6.1.1). Catalysed by NAD(P) transhydrogenase: A8F97_17450.
  NAD+ => Nicotinamide. NAD+ + Histone N6-acetyl-L-lysine + H2O <=> Nicotinamide + Histone-L-lysine + O-Acetyl-ADP-ribose + H+ (R10633, EC 2.3.1.286). Catalysed by NAD-dependent protein deacetylase/lipoamidase: A8F97_04735.
  NAD+ => Nicotinamide. NAD+ + Protein N6-acetyl-L-lysine + H2O <=> Nicotinamide + Protein lysine + O-Acetyl-ADP-ribose + H+ (R10634, EC 2.3.1.286). Catalysed by NAD-dependent protein deacetylase/lipoamidase: A8F97_04735.
  NAD+ <=> NADP+. NADPH + NAD+ + H+ <=> NADP+ + NADH + H+ (R13176, EC 7.1.1.1). Catalysed by proton-translocating NAD(P)+ transhydrogenase subunit alpha: A8F97_06630; proton-translocating NAD(P)+ transhydrogenase subunit beta: A8F97_06635.
  Nicotinamide D-ribonucleotide => Nicotinate D-ribonucleotide. Nicotinamide D-ribonucleotide + H2O <=> Nicotinate D-ribonucleotide + Ammonia (R02322, EC 3.5.1.42). Catalysed by nicotinamide-nucleotide amidase: A8F97_13380.
  Nicotinamide D-ribonucleotide => Nicotinamide-beta-riboside. Nicotinamide D-ribonucleotide + H2O <=> Nicotinamide-beta-riboside + Orthophosphate (R02323, EC 3.1.3.5). Catalysed by 5'-nucleotidase / UDP-sugar diphosphatase: ushA.
  Nicotinamide-beta-riboside <=> Nicotinamide. Nicotinamide-beta-riboside + Orthophosphate <=> Nicotinamide + alpha-D-Ribose 1-phosphate (R02294, EC 2.4.2.1). Catalysed by purine-nucleoside phosphorylase: A8F97_14830.
  Nicotinamide-beta-riboside => Nicotinamide D-ribonucleotide. ATP + Nicotinamide-beta-riboside <=> ADP + Nicotinamide D-ribonucleotide (R02324, EC 2.7.1.22). Catalysed by HTH-type transcriptional regulator, transcriptional repressor of NAD biosynthesis genes: A8F97_15650.

The pathway described above: Nicotinate and nicotinamide metabolism - Pectobacterium parmentieri RNS 08-42-1A
KEGG pathway ppar00760
Class: Metabolism > Metabolism of cofactors and vitamins

[Modules complete in this genome]
  NAD biosynthesis, aspartate => quinolinate => NAD (M00115)
